Organism: Brassica oleracea
Source: MapMan bin assignment (PLAZA 5.0)

Genes assigned to this bin (7):
BolC2t10946H, BolC2t11903H, BolC2t12531H, BolC2t12532H, BolC7t44188H, BolC7t44194H, BolC9t54031H

MapMan bin: External stimuli response > pathogen > effector-triggered immunity (ETI) network > TNL-mediated effector-triggered immunity > regulatory protein (NRG)
Identifier: 26.9.2.1.3
Parent bin: External stimuli response > pathogen > effector-triggered immunity (ETI) network > TNL-mediated effector-triggered immunity
